Fatty acid biosynthesis in Amblyomma parvum

Class: Lipid metabolism. Proteins placed by automatic annotation (unreviewed entries).

Member: very-long-chain (3R)-3-hydroxyacyl-CoA dehydratase (EC 4.2.1.134). Genes: A0A023FX35
  a very-long-chain (3R)-3-hydroxyacyl-CoA = a very-long-chain (2E)-enoyl-CoA + H2O [RHEA:45812]
